CTP biosynthesis via salvage pathway in Brevinema andersonii

Class: Pyrimidine metabolism. Proteins placed by automatic annotation (unreviewed entries).

Sub-pathway: CTP from cytidine
Step 1 of 3: uridine/cytidine kinase (EC 2.7.1.48). Genes: udk (SAMN02745150_00515, A0A1I1DGC5)
  uridine + ATP = UMP + ADP + H(+) [RHEA:16825]
  cytidine + ATP = CMP + ADP + H(+) [RHEA:24674]
